Flavonoid biosynthesis

Organism: Musa acuminata
Source: Plant Reactome R-MAC-1119531; GO: flavonoid biosynthetic process (GO:0009813)

Inferred computationally, by protein orthology, from the curated rice pathway; names of forms and residue numbers follow that pathway's proteins.

Parent pathway: Secondary metabolism

Steps, following the curated links (steps without a link are placed after those that make their inputs):

(1) Naringenin-chalcone synthase
Reaction: 4-coumaroyl-CoA + coumaroyl-CoA + 3 Mal-CoA -> apigenin + 3 CO2 + 4 CoA-SH
Compartment: cytosol
Catalysed by: Homologues of chalcone synthase (LOC_OS11G32650.1), naringenin-chalcone synthase activity (EC 2.3.1.74)
Where:
  Mal-CoA = malonyl-CoA(5-)
  CoA-SH = coenzyme A(4-)
  Homologues of chalcone synthase (LOC_OS11G32650.1) = any of Ma06_g17870, Ma06_g09780, Ma06_g09770, Ma06_g12370, Ma10_g12450, Ma10_g12390
Followed by: step 2

(2) Chalcone isomerase
Reaction: apigenin -> naringenin
Compartment: cytosol
Catalysed by: Ma04_g17380, chalcone isomerase activity (EC 5.5.1.6)
Where:
  naringenin = (S)-naringenin
Followed by: step 3

(3) Naringenin 3-dioxygenase
Reaction: naringenin + O2 + 2OG -> CO2 + SUCCA + dihydrokaempferol
Compartment: cytosol
Catalysed by: Homologues of naringenin,2-oxoglutarate 3-dioxygenase (LOC_OS04G56700.1), flavanone 3-dioxygenase activity (EC 1.14.11.9)
Where:
  2OG = 2-oxoglutarate(2-)
  SUCCA = succinate(2-)
  Homologues of naringenin,2-oxoglutarate 3-dioxygenase (LOC_OS04G56700.1) = any of Ma02_g04650, Ma07_g17200

(4) 4-coumaroyl-CoA+coumaroyl-CoA+malonyl-CoA+NADPH->isoliquiritigenin+coenzyme A+CO2+NADP++H2O
Reaction: 4-coumaroyl-CoA + coumaroyl-CoA + NADPH + 3 Mal-CoA + H+ -> isoliquiritigenin + 3 CO2 + NADP+ + H2O + 4 CoA-SH
Compartment: cytosol
Catalysed by: Homologues of chalcone synthase (LOC_OS11G32650.1), acyltransferase activity, transferring groups other than amino-acyl groups (EC 2.3.1)

Members (9): Ma02_g04650, Ma04_g17380, Ma06_g09770, Ma06_g09780, Ma06_g12370, Ma06_g17870, Ma07_g17200, Ma10_g12390, Ma10_g12450